Gravitropism under normal or artificial gravity environments

Organism: Chara braunii
Source: Plant Reactome R-CBA-9826798; GO: gravitropism (GO:0009630)

Inferred computationally, by protein orthology, from the curated rice pathway; names of forms and residue numbers follow that pathway's proteins.

Parent pathway: Responses to stimuli: abiotic stimuli and stresses
Sub-pathways:
- Regulation of seed germination and coleoptile growth under submergence and normal gravity environment
- Root gravitropism
- Shoot gravitropism: development, growth, and architecture of shoot in response to gravity

Genes (sub-pathways included) (31): CBR_g11106, CBR_g11124, CBR_g17032, CBR_g20360, CBR_g21791, CBR_g22242, CBR_g23365, CBR_g29363, CBR_g3299, CBR_g36223, CBR_g37593, CBR_g44453, CBR_g4855, CBR_g49466, CBR_g50265, CBR_g50380, CBR_g50668, CBR_g50672, CBR_g50673, CBR_g50674, CBR_g50677, CBR_g50679, CBR_g50684, CBR_g51672, CBR_g53508, CBR_g54339, CBR_g60253, CBR_g6402, CBR_g79225, CBR_g84048, CBR_g950
Oryza sativa Japonica Group genes: RBOHE, RBOHF